Protoporphyrin-IX biosynthesis in Halobacillus mangrovi

Class: Porphyrin-containing compound metabolism. Proteins placed by automatic annotation (unreviewed entries).

Sub-pathway: 5-aminolevulinate from L-glutamyl-tRNA(Glu)
Step 1 of 2: glutamyl-tRNA reductase (EC 1.2.1.70). Genes: hemA (HM131_08680, A0A1W5ZUF5)
  (S)-4-amino-5-oxopentanoate + tRNA(Glu) + NADP(+) = L-glutamyl-tRNA(Glu) + NADPH + H(+) [RHEA:12344]
Step 2 of 2: glutamate-1-semialdehyde 2,1-aminomutase (EC 5.4.3.8). Genes: hemL (HM131_08705, A0A1W5ZUC9), hemL (HM131_16050, A0A1W5ZYB1)
  (S)-4-amino-5-oxopentanoate = 5-aminolevulinate [RHEA:14265]

Sub-pathway: coproporphyrinogen-III from 5-aminolevulinate
Step 1 of 4: porphobilinogen synthase (EC 4.2.1.24). Genes: HM131_08700 (A0A1W5ZUG8)
  2 5-aminolevulinate = porphobilinogen + 2 H2O + H(+) [RHEA:24064]
Step 3 of 4: uroporphyrinogen-III synthase (EC 4.2.1.75). Genes: HM131_08695 (A0A1W5ZUC6)
  hydroxymethylbilane = uroporphyrinogen III + H2O [RHEA:18965]
Step 4 of 4: uroporphyrinogen decarboxylase (EC 4.1.1.37). Genes: hemE (HM131_15060, A0A1W5ZXP4)
  uroporphyrinogen III + 4 H(+) = coproporphyrinogen III + 4 CO2 [RHEA:19865]
